Organism: Populus trichocarpa
Source: MapMan bin assignment (PLAZA 5.0)

Genes assigned to this bin (2):
- LOC7485254 (protein MULTIPOLAR SPINDLE 1)
- Potri.006G182301

MapMan bin: Cell cycle organisation > mitosis and meiosis > meiotic recombination > meiotic double strand break initiation > accessory protein (PRD2/MEI4)
Identifier: 13.3.5.2.3
Parent bin: Cell cycle organisation > mitosis and meiosis > meiotic recombination > meiotic double strand break initiation
